MapMan bin: Cellular respiration > pyruvate oxidation > mitochondrial pyruvate dehydrogenase complex
Species: Solanum tuberosum
Database: MapMan bin assignment (PLAZA 5.0)
Identifier: 2.2.1
Parent bin: Cellular respiration > pyruvate oxidation
Child terms with annotated genes: Cellular respiration > pyruvate oxidation > mitochondrial pyruvate dehydrogenase complex > component E1 heterodimer (5); Cellular respiration > pyruvate oxidation > mitochondrial pyruvate dehydrogenase complex > component E2 (1); Cellular respiration > pyruvate oxidation > mitochondrial pyruvate dehydrogenase complex > dihydrolipoamide dehydrogenase component E3 (2); Cellular respiration > pyruvate oxidation > mitochondrial pyruvate dehydrogenase complex > regulation (2)

Cellular respiration > pyruvate oxidation > mitochondrial pyruvate dehydrogenase complex > component E1 heterodimer (5):
- LOC102588566 (pyruvate dehydrogenase E1 component subunit beta-1, mitochondrial-like)
- LOC102594416 (pyruvate dehydrogenase E1 component subunit alpha, mitochondrial-like)
- LOC102602122 (pyruvate dehydrogenase E1 component subunit beta-1, mitochondrial-like)
- LOC102602262 (pyruvate dehydrogenase E1 component subunit beta-1, mitochondrial)
- PDHE1-A (pyruvate dehydrogenase E1 component subunit alpha, mitochondrial-like)

Cellular respiration > pyruvate oxidation > mitochondrial pyruvate dehydrogenase complex > component E2 (1):
LOC102579301

Cellular respiration > pyruvate oxidation > mitochondrial pyruvate dehydrogenase complex > dihydrolipoamide dehydrogenase component E3 (2):
- LOC102605442 (dihydrolipoyl dehydrogenase 1, mitochondrial)
- PGSC0003DMG400004608

Cellular respiration > pyruvate oxidation > mitochondrial pyruvate dehydrogenase complex > regulation (2):
- PGSC0003DMG400004685
- LOC102580217 (pyruvate dehydrogenase (acetyl-transferring) kinase, mitochondrial)
